Pathway: Methane metabolism - Burkholderia mayonis
KEGG pathway buu00680
Organism: Burkholderia mayonis (Prokaryotes > Bacteria > Betaproteobacteria > Burkholderia)
Projected from a reference pathway through KEGG orthologs, so not all of it need apply to this organism.
Class: Metabolism > Energy metabolism

Methane is metabolized principally by methanotrophs and methanogens in the global carbon cycle. Methanotrophs consume methane as the only source of carbon, while methanogens produce methane as a metabolic byproduct. Methylotrophs, which are microorganisms that can obtain energy for growth by oxidizing one-carbon compounds, such as methanol and methane, are situated between methanotrophs and methanogens. Methanogens can obtain energy for growth by converting a limited number of substrates to methane under anaerobic conditions. Three types of methanogenic pathways are known: CO2 to methane, methanol to methane, and acetate to methane. Methanogens use 2-mercaptoethanesulfonate (CoM; coenzyme M) as the terminal methyl carrier in methanogenesis and have four enzymes for CoM biosynthesis. Coenzyme B-Coenzyme M heterodisulfide reductase (Hdr), requiring for the final reaction steps of methanogenic pathway, is divided into two types: cytoplasmic HdrABC in most methanogens and membrane-bound HdrED in Methanosarcina species. In methanotrophs and methyltrophs methane is oxidized to form formaldehyde, which is at the diverging point for further oxidation to CO2 for energy source and assimilation for biosynthesis. There are three pathways that convert formaldehyde to C2 or C3 compounds: serine pathway, ribulose monophosphate pathway, and xylulose monophosphate pathway. The first two pathways are found in prokaryotes and the third is found in yeast. As a special case of methylotrophs, various amines can be used as carbon sources in trimethylamine metabolism.

Serine biosynthesis, glycerate-3P => serine (module M00020, complete in this genome)
1. 3-Phospho-D-glycerate => 3-Phosphonooxypyruvate. 3-Phospho-D-glycerate + NAD+ <=> 3-Phosphonooxypyruvate + NADH + H+ (R01513, EC 1.1.1.95). Catalysed by D-3-phosphoglycerate dehydrogenase / 2-oxoglutarate reductase: WS70_11475, WS70_17090.
2. 3-Phosphonooxypyruvate => O-Phospho-L-serine. O-Phospho-L-serine + 2-Oxoglutarate <=> 3-Phosphonooxypyruvate + L-Glutamate (R04173, EC 2.6.1.52). Catalysed by phosphoserine aminotransferase: WS70_12645.
3. O-Phospho-L-serine => L-Serine. O-Phospho-L-serine + H2O <=> L-Serine + Orthophosphate (R00582, EC 3.1.3.3). Catalysed by phosphoserine phosphatase: WS70_09075.

Formaldehyde assimilation, xylulose monophosphate pathway (module M00344, partly present)
1. Formaldehyde => Glycerone. Reaction R01440. No gene is listed for this step.
2. Glycerone => Glycerone phosphate. Reaction R01011. No gene is listed for this step.
3. Glycerone phosphate <=> D-Fructose 1,6-bisphosphate. D-Fructose 1,6-bisphosphate <=> Glycerone phosphate + D-Glyceraldehyde 3-phosphate (R01068, EC 4.1.2.13). Catalysed by fructose-bisphosphate aldolase, class II: WS70_03995.
4. D-Fructose 1,6-bisphosphate => D-Fructose 6-phosphate. D-Fructose 1,6-bisphosphate + H2O <=> D-Fructose 6-phosphate + Orthophosphate (R00762, EC 3.1.3.11). Catalysed by fructose-1,6-bisphosphatase I: WS70_12795.

Further reactions
- Glycine => L-Serine. 5,10-Methylenetetrahydrofolate + Glycine + H2O <=> Tetrahydrofolate + L-Serine (R00945, EC 2.1.2.1). Catalysed by glycine hydroxymethyltransferase: glyA (WS70_14065), glyA (WS70_20235).
- 2-Phospho-D-glycerate <=> Phosphoenolpyruvate. 2-Phospho-D-glycerate <=> Phosphoenolpyruvate + H2O (R00658, EC 4.2.1.11). Catalysed by enolase 1/2/3: eno (WS70_06385).
- Phosphoenolpyruvate => Oxaloacetate. Orthophosphate + Oxaloacetate <=> H2O + Phosphoenolpyruvate + CO2 (R00345, EC 4.1.1.31). Catalysed by phosphoenolpyruvate carboxylase: WS70_04990.
- Oxaloacetate => (S)-Malate. (S)-Malate + NAD+ <=> Oxaloacetate + NADH + H+ (R00342, EC 1.1.1.37). Catalysed by malate dehydrogenase: WS70_26035.
- Acetate <=> Acetyl phosphate. ATP + Acetate <=> ADP + Acetyl phosphate (R00315, EC 2.7.2.1). Catalysed by acetate kinase: WS70_27295.
- Acetyl phosphate <=> Acetyl-CoA. Acetyl-CoA + Orthophosphate <=> CoA + Acetyl phosphate (R00230, EC 2.3.1.8). Catalysed by phosphate acetyltransferase: WS70_27290.
- Acetate <=> Acetyl-CoA. ATP + Acetate + CoA <=> AMP + Diphosphate + Acetyl-CoA (R00235, EC 6.2.1.1). Catalysed by acetyl-CoA synthetase: WS70_10825, WS70_19420, WS70_20490.
- (2R)-3-Sulfolactate => 3-Sulfopyruvate. (2R)-3-Sulfolactate + NAD+ <=> 3-Sulfopyruvate + NADH + H+ (R07136, EC 1.1.1.37). Catalysed by malate dehydrogenase: WS70_26035.
- D-Fructose 6-phosphate => D-Fructose 1,6-bisphosphate. ATP + D-Fructose 6-phosphate <=> ADP + D-Fructose 1,6-bisphosphate (R00756, EC 2.7.1.11). Catalysed by 6-phosphofructokinase 2: WS70_27305.
- L-Serine => 5,10-Methylenetetrahydromethanopterin. L-Serine + 5,6,7,8-Tetrahydromethanopterin <=> 5,10-Methylenetetrahydromethanopterin + Glycine + H2O (R09099, EC 2.1.2.1). Catalysed by glycine hydroxymethyltransferase: glyA.
- 2-Phospho-D-glycerate <=> 3-Phospho-D-glycerate (R01518, EC 5.4.2.11). Catalysed by 2,3-bisphosphoglycerate-dependent phosphoglycerate mutase: gpmA (WS70_15230); 2,3-bisphosphoglycerate-dependent phosphoglycerate mutase: WS70_03230.
- Formate => CO2. Formate + NAD+ <=> H+ + CO2 + NADH (R00519, EC 1.17.1.9). Catalysed by formate dehydrogenase major subunit: WS70_12705, WS70_25385, WS70_25390; formate dehydrogenase iron-sulfur subunit: WS70_12700, WS70_25380; formate dehydrogenase subunit delta: WS70_12710; formate dehydrogenase subunit gamma: WS70_12695, WS70_25375.
- Pyruvate => Phosphoenolpyruvate. ATP + Pyruvate + H2O <=> AMP + Phosphoenolpyruvate + Orthophosphate (R00199, EC 2.7.9.2). Catalysed by pyruvate, water dikinase: WS70_06965.
- Formaldehyde => Formate. Formaldehyde + NAD+ + H2O <=> Formate + NADH + H+ (R00604, EC 1.2.1.46). Catalysed by glutathione-independent formaldehyde dehydrogenase: WS70_20225.
- S-(Hydroxymethyl)glutathione => S-Formylglutathione. S-(Hydroxymethyl)glutathione + NAD+ <=> S-Formylglutathione + NADH + H+ (R06983, EC 1.1.1.284). Catalysed by S-(hydroxymethyl)glutathione dehydrogenase / alcohol dehydrogenase: WS70_04105.
- S-Formylglutathione => Formate. S-Formylglutathione + H2O <=> Formate + Glutathione (R00527, EC 3.1.2.12). Catalysed by S-formylglutathione hydrolase: WS70_04110.

Modules complete in this genome
- Serine biosynthesis, glycerate-3P => serine (M00020)
